MapMan bin: Cell cycle organisation > mitosis and meiosis > chromatin condensation > condensin I/II complex > component CAP-E2/SMC2
Species: Brassica napus
Database: MapMan bin assignment (PLAZA 5.0)
Identifier: 13.3.1.1.2
Parent bin: Cell cycle organisation > mitosis and meiosis > chromatin condensation > condensin I/II complex

Genes assigned to this bin (4):
- C03p71600
- A06p20190
- C03p64490
- A06p29110
